A KEGG organism pathway
Organism: Leptonychotes weddellii (Weddell seal) (Eukaryotes > Animals > Mammals > Carnivora)
Projected from a reference pathway through KEGG orthologs, so not all of it need apply to this organism.

Genes
* DHFR (102736733): dihydrofolate reductase isoform X1 [K00287; EC 1.5.1.3]
* BHMT (102732753): betaine--homocysteine S-methyltransferase 1 [K00544; EC 2.1.1.5]
* 102732451: S-methylmethionine--homocysteine S-methyltransferase BHMT2 isoform X1 [K00547; EC 2.1.1.10]
* MTR (102729953): methionine synthase [K00548; EC 2.1.1.13]
* TYMS (102745403): thymidylate synthase [K00560; EC 2.1.1.45]
* SHMT2 (102726305): serine hydroxymethyltransferase, mitochondrial [K00600; EC 2.1.2.1]
* SHMT1 (102733337): serine hydroxymethyltransferase, cytosolic [K00600; EC 2.1.2.1]
* FPGS (102725836): folylpolyglutamate synthase, mitochondrial isoform X3 [K01930; EC 6.3.2.17]
* MTHFS (102726516): 5-formyltetrahydrofolate cyclo-ligase isoform X2 [K01934; EC 6.3.3.2]
* SLCO1B3 (102732130): solute carrier organic anion transporter family member 1B3 isoform X1 [K05043]
* ABCC1 (102728179): multidrug resistance-associated protein 1 [K05665; EC 7.6.2.3]
* ABCC2 (102731694): canalicular multispecific organic anion transporter 1 [K05666]
* ABCC3 (102736697): canalicular multispecific organic anion transporter 2 isoform X1 [K05667]
* ABCC5 (102748973): ATP-binding cassette, subfamily C (CFTR/MRP), member 5 [K05668]
* ABCC4 (102743385): multidrug resistance-associated protein 4 isoform X1 [K05673]
* ABCG2 (102731305): ATP-binding cassette sub-family G member 2 [K05681]
* SLC22A6 (102748928): MFS transporter, OCT family, solute carrier family 22 (organic anion transporter), member 6 [K08203]
* SLC22A8 (102730410): solute carrier family 22 member 8 isoform X2 [K08205]
* 102729382: LOW QUALITY PROTEIN: folate receptor gamma-like [K13649]
* SLCO2B1 (102745075): solute carrier organic anion transporter family, member 2B [K14352]
* 102741119: glutamate carboxypeptidase 2 isoform X1 [K14592; EC 3.4.17.21]
* SLC19A1 (102733679): solute carrier family 19 (folate transporter), member 1 [K14609]
* SLC46A1 (102744503): MFS transporter, PCFT/HCP family, solute carrier family 46 (folate transporter), member 1 [K14613]
* MTHFR (102742884): methylenetetrahydrofolate reductase isoform X1 [K25004; EC 1.5.1.53]

The pathway described above: Folate transport and metabolism - Leptonychotes weddellii (Weddell seal)
KEGG pathway lww04981
Class: Organismal Systems > Digestive system
